MapMan bin: Protein biosynthesis > ribosome biogenesis > rRNA biosynthesis > ITS2 rRNA removal
Species: Punica granatum
Database: MapMan bin assignment (PLAZA 5.0)
Identifier: 17.1.1.9
Parent bin: Protein biosynthesis > ribosome biogenesis > rRNA biosynthesis
Child terms with annotated genes: Protein biosynthesis > ribosome biogenesis > rRNA biosynthesis > ITS2 rRNA removal > pre-rRNA cleavage factor (LAS1) (1); Protein biosynthesis > ribosome biogenesis > rRNA biosynthesis > ITS2 rRNA removal > rRNA processing factor (APUM24) (1)

Protein biosynthesis > ribosome biogenesis > rRNA biosynthesis > ITS2 rRNA removal > pre-rRNA cleavage factor (LAS1) (1):
- PGR119G0699

Protein biosynthesis > ribosome biogenesis > rRNA biosynthesis > ITS2 rRNA removal > rRNA processing factor (APUM24) (1):
- PGR004G0606
